Vitamin B12 metabolism in Brevibacillus agri BAB 2500
Subsystem of AGORA2 Brevibacillus agri BAB 2500, a genome-scale metabolic model of Brevibacillus agri BAB 2500, version 2.01. It holds 30 reactions and 35 genes.

- ATP + Cobinamide + H+ <=> Adenosyl cobinamide + triphosphate(5-) in the cytosol. Cobinamide adenyltransferase (EC 2.5.1.17), encoded by ((g.25856.CDS.643)) or ((g.25856.CDS.2780)).
- Adenosyl cobinamide + ATP => Adenosyl cobinamide phosphate + ADP + H+ in the cytosol. Adenosyl cobinamide kinase (EC 2.7.1.156), encoded by g.25856.CDS.1917 or g.25856.CDS.2103.
- Adenosyl cobinamide phosphate + GTP + H+ => Adenosine-GDP-cobinamide + Diphosphate in the cytosol. Adenosyl cobinamide phosphate guanyltransferase (EC 2.7.1.156), encoded by 1246477.3.1426_35.peg or 1246477.3.2966_35.peg.
- Adenosine-GDP-cobinamide + N1-(alpha-D-ribosyl)-5,6-dimethylbenzimidazole => Adenosylcobalamin + GMP + H+ in the cytosol. Adenosylcobalamin 5-phosphate synthase (EC 3.1.3.73), encoded by 1246477.3.2967_38.peg.
- Adenosyl cobinamide + GTP => Adenosyl cobinamide phosphate + GDP + H+ in the cytosol. Adenosyl cobinamide kinase (GTP) (EC 2.7.1.156), encoded by g.25856.CDS.1917 or g.25856.CDS.2103.
- S-Adenosyl-L-methionine + cobalt-precorrin 3 => S-Adenosyl-L-homocysteine + cobalt-precorrin 4 in the cytosol. precorrin-3B C17-methyltransferase (EC 2.1.1.131), encoded by 1246477.3.2970_8.peg or 1246477.3.2971_8.peg or 1246477.3.2979_7.peg.
- S-Adenosyl-L-methionine + Precorrin 1 <=> S-Adenosyl-L-homocysteine + dihydrosirohydrochlorin in the cytosol. S adenosyl L methionine precorrin 1 C methyltransferase, encoded by g.25856.CDS.2034 or g.25856.CDS.120 or g.25856.CDS.1938.
- S-Adenosyl-L-methionine + Uroporphyrinogen III <=> S-Adenosyl-L-homocysteine + H+ + Precorrin 1 in the cytosol. S adenosyl L methionine uroporphyrinogen III C methyltransferase, encoded by g.25856.CDS.1938 or g.25856.CDS.120 or g.25856.CDS.2034.
- S-Adenosyl-L-methionine + dihydrosirohydrochlorin => S-Adenosyl-L-homocysteine + H+ + Precorrin 3 A in the cytosol. precorrin-2 C20-methyltransferase (EC 2.1.1.130), encoded by 1246477.3.2977.peg.
- Co2+ + dihydrosirohydrochlorin => cobalt-precorrin 2 + 3 H+ in the cytosol. sirohydrochlorin cobaltochelatase (EC 4.99.1.3), encoded by 1246477.3.peg.2972.
- dihydrosirohydrochlorin + NAD+ => H+ + NADH + sirohydrochlorin in the cytosol. sirohydrochlorin dehydrogenase (NAD) (EC 1.3.1.76, 2.1.1.107), encoded by 1246477.3.1035_2.peg or 1246477.3.25_2.peg or 1246477.3.2983_2.peg or 1246477.3.2984_1.peg.
- Co2+ + sirohydrochlorin => cobalt-precorrin 2 + H+ in the cytosol. sirohydrochlorin cobaltochelatase, irreversible (EC 4.99.1.3), encoded by 1246477.3.2972_4.peg.
- S-Adenosyl-L-methionine + Cobalt-precorrin-5b => S-Adenosyl-L-homocysteine + cobalt-precorrin 6 in the cytosol. Precorrin-5 C1-methyltransferase, step 2, encoded by 1246477.3.2975_14.peg.
- cobalt-precorrin 6 + H+ + NADPH => cobalt-dihydro-precorrin 6 + NADP+ in the cytosol. precorrin-6A reductase (EC 1.3.1.54), encoded by 1246477.3.2973_16.peg.
- 2 S-Adenosyl-L-methionine + cobalt-dihydro-precorrin 6 => 2 S-Adenosyl-L-homocysteine + CO2 + cobalt-precorrin 8 + H+ in the cytosol. precorrin-6Y C5,15-methyltransferase (decarboxylating) (EC 2.1.1.132), encoded by 1246477.3.2976_22_18.peg.
- cobalt-precorrin 8 <=> Cobyrinate in the cytosol. precorrin-8X methylmutase (EC 5.4.1.2), encoded by 1246477.3.2974_25.peg.
- 2 ATP + Cobyrinate + 2 L-glutamine + H2O => 2 ADP + Cob(II)yrinate a,c diamide + 2 L-glutamate + H+ + Diphosphate in the cytosol. Cob(II)yrinate a,c-diamide synthase (glutamine-hydrolysing) (EC 6.3.1.-), encoded by 1246477.3.2980_28.peg.
- 2 Cob(II)yrinate a,c diamide + NADH => 2 Cob(I)yrinate a,c diamide + H+ + NAD+ in the cytosol. cob(II)yrinic acid a,c-diamide reductase (EC 1.16.8.1), encoded by 1246477.3.peg.2964 or 1246477.3.peg.674.
- ATP + Cob(I)yrinate a,c diamide + H+ => Adenosyl cobyrinate diamide + triphosphate(5-) in the cytosol. cob(I)yrinic acid a,c-diamide adenosyltransferase (EC 2.5.1.17), encoded by 1246477.3.2964_29.peg or 1246477.3.674_31.peg.
- Adenosyl cobyrinate diamide + 4 ATP + 4 L-glutamine + 4 H2O => adenosyl-cobyric acid + 4 ADP + 4 L-glutamate + 4 H+ + 4 phosphate in the cytosol. adenosylcobyric acid synthase (glutamine-hydrolysing) (EC 6.3.5.10), encoded by 1246477.3.2981.peg.
- adenosyl-cobyric acid + D-1-Aminopropan-2-ol O-phosphate + ATP => Adenosyl cobinamide phosphate + ADP + H+ + phosphate in the cytosol. adenosylcobinamide-phosphate synthase (EC 6.3.1.10), encoded by 1246477.3.2969_33.peg.
- 2 S-Adenosyl-L-methionine + Coproporphyrinogen III => 2 CO2 + 2 5-Deoxyadenosine + 2 L-methionine + Protoporphyrinogen IX in the cytosol. Oxygen Independent coproporphyrinogen-III oxidase (EC 1.3.99.22), encoded by g.25856.CDS.3316.
- S-Adenosyl-L-methionine + Precorrin 3B => S-Adenosyl-L-homocysteine + 3 H+ + Precorrin 4 in the cytosol. precorrin-3B C17-methyltransferase (EC 2.1.1.131), encoded by 1246477.3.2970_8.peg or 1246477.3.2971_8.peg or 1246477.3.2979_7.peg.
- S-Adenosyl-L-methionine + Precorrin 4 => S-Adenosyl-L-homocysteine + H+ + Precorrin 5 in the cytosol. precorrin-4 C11-methyltransferase (EC 2.1.1.133), encoded by 1246477.3.2978.peg.
- H+ + NADPH + Precorrin 6A => NADP+ + Precorrin 6B in the cytosol. precorrin-6A reductase (EC 1.3.1.54), encoded by 1246477.3.2973_16.peg.
- 2 S-Adenosyl-L-methionine + Precorrin 6B => 2 S-Adenosyl-L-homocysteine + CO2 + 2 H+ + Precorrin 8 in the cytosol. precorrin-6Y C5,15-methyltransferase (decarboxylating) (EC 2.1.1.132), encoded by 1246477.3.2976_22_18.peg.
- H+ + Precorrin 8 => Hydrogenobyrinate in the cytosol. precorrin-8X methylmutase (EC 5.4.1.2), encoded by 1246477.3.2974_25.peg.
- 2 ATP + 2 L-glutamine + H2O + Hydrogenobyrinate => 2 ADP + 2 L-glutamate + H+ + Hydrogenobyrinate a,c diamide + Diphosphate in the cytosol. Hydrogenobyrinate  <=> Hydrogenobyrinate a,c diamide (EC 6.3.5.9, 6.3.5.11), encoded by 1246477.3.2980_28.peg.
- N1-(5-Phospho-alpha-D-ribosyl)-5,6-dimethylbenzimidazole + H2O => phosphate + N1-(alpha-D-ribosyl)-5,6-dimethylbenzimidazole in the cytosol. alpha-ribazole 5-phosphate phosphatase (EC 3.1.3.-), encoded by g.25856.CDS.2247.
- H+ + L-Threonine O-3-phosphate => D-1-Aminopropan-2-ol O-phosphate + CO2 in the cytosol. threonine-phosphate decarboxylase (EC 4.1.1.81), encoded by 1246477.3.2965.peg.